seleno-amino acid detoxification and volatilization III

Organism: Sphagnum fallax
Source: SfallaxCyc enzyme list, placed on PMN pathways by enzyme name (computationally predicted pathway/genome database)

Identifier: PWY-6933
Synonyms: Se volatilization III; Se-amino acid detoxification and volatilization III; selenium volatilization III; seleno-compound volatilization III; dimethyldiselenide biosynthesis; DMeDSe biosynthesis; DMDSe biosynthesis
Pathway class: Seleno-Amino Acid Detoxification
Linked pathways: L-selenocysteine -> seleno-amino acid biosynthesis (plants)
Evidence in the reference record: computational

Summary (from the reference record of this pathway):
General Background Selenium is an essential micronutrient for animals and humans but has not yet been proven to be an essential micronutrient for land plants [PMID 11683552, 16307305]. There is evidence, however, of Chlamydomonas proteins that contains a selenocysteine residue suggesting that algal species might also require Se0 [PMID 17105189, 12110581]. The health requirement of Se0 for humans and animals can be met by crops and forage plants that contain selenocompounds. Helianthus annuus among the oilseed crops was shown to be a good source for this micronutrient [PMID 15012198]. In addition, there is evidence that certain seleno-compounds, including selenomethylselenocysteine, have anti-carcinogenic properties [PMID 21213327, 14748935]. Despite its importance as a micronutrient, higher concentrations of Se0 are toxic to humans, other animals, and plants largely because transporters and enzymes involved in sulfur and sulfo-compound metabolism can often erroneously substitute Se0 for sulfur and can misincorporate seleno-amino acids into proteins [PMID 21913064, 12753978, 16661781]. In general, plants take up both selenate and selenite from soil. A series of reduction steps converts selenate to selenide / hydrogen selenide and this is assimilated into the seleno-amino acids selenocysteine and selenomethionine [PMID 19309459]. In Se accumulator plants, these seleno-amino acids may be modified to create organic seleno-compounds for storage. Seasonal weeds like Silene gallica and Avena sterilis ludoviciana along with perennial weeds like Cirsium arvense employ this strategy and accumulate high amounts of Se0 [PMID 19800657]. Se accumulation can help to protect plants against attacks by prairie dogs, insects, and fungi (see refs in [PMID 21628258]). Other plants, like Arabidopsis thaliana col generate seleno-compounds as well, but rather than storing them, they transform them into less toxic volatile compounds such as dimethyl diselenide (DMDSe) that can then be released from the plants [PMID 10759525]. This process is also called phytovolatilization [PMID 19656903]. While these strategies directly benefit the plants that employ them, they can also be put to use for the phytoremediation of seleniferous soils that contain dangerously high amounts of Se0. Numerous insights into endogenous seleno-compound metabolism in plants have been gained through efforts to engineer plants that show improved selenium phytoremediation abilities [PMID 15005814, 19800657, 19893365, 17445958, 10759525]. About this pathway To reduce the risk of misincorporating selenocysteine into proteins, this compound can be methylated to form the non-coding seleno-amino acid selenomethylselenocysteine. Some Se hyperaccumulating plants may contain very high levels of this compound. In addition Se-non-accumulators and accumulators may also further metabolize selenomethylselenocysteine to produce the volatile dimethyl diselenide. For example, this compound, and not dimethyl selenide appears to be the only seleno-volatile compound produced by the hyperaccumulator Astragalus bisulcatus whereas both are made by Brassica juncea [PMID 14671009]. The exact steps involved in this pathway have not been elucidated. It is possible that a series of reactions involving first a selenium methylselenocysteine selenoxide intermediate and then a methaneseleniol intermediate are required, similar to the enzymatic steps observed for dimethyldisulfide biosynthesis [PMID 16307305]. It is also possible that some of the selenocysteine can be shunted toward dimethyl selenide production if enzymes such as the bacterial thiopurine methyltransferase are found to occur in plants [PMID 12003960, 16307305]. Selenocysteine may also be used to form L-γ-glutamyl-Se-methylselenocysteine as this compound has been seen to accumulate in Arabidopsis over-expressing a selenocysteine methyltransferase enzyme and natively, in the hyperaccumulator Astragalus bisulcatus [PMID 5370015, 16307305].

Reactions in order:
1. L-selenocysteine + S-adenosyl-L-methionine => Se-methyl-L-selenocysteine + S-adenosyl-L-homocysteine + H+ (EC 2.1.1.280; RXN-11061)
   enzyme: selenocysteine methyltransferase, encoded by Sphfalx16G048300
2. Se-methyl-L-selenocysteine + H2O => methaneselenol + pyruvate + ammonium (EC 4.4.1.11; RXN-11063)
   no enzyme is linked to this step in the database

Genes (1): Sphfalx16G048300
